MapMan bin: Phytohormone action > brassinosteroid > conjugation and degradation > steroid sulphotransferase
Species: Petunia axillaris
Database: MapMan bin assignment (PLAZA 5.0)
Identifier: 11.3.3.1
Parent bin: Phytohormone action > brassinosteroid > conjugation and degradation

Genes assigned to this bin (2):
- Peaxi162Scf00285g00052
- Peaxi162Scf00490g00002
